# Quorum sensing - Candidatus Velamenicoccus archaeovorus
KEGG pathway vai02024
Organism: Candidatus Velamenicoccus archaeovorus (Prokaryotes > Bacteria > Omnitrophota > Velamenicoccus)
Derived from the reference map by orthology, which does not show that the pathway is active here.
Only part of this genome's gene assignments is listed here.
Class: Cellular Processes > Cellular community - prokaryotes

[Genes]
  BU251_05060: anthranilate synthase component I [K01657; EC 4.1.3.27]
  BU251_01340: anthranilate/aminodeoxychorismate synthase component II [K01658; EC 4.1.3.27]
  BU251_03635: acetoacetyl-CoA synthetase / long-chain-fatty-acid--CoA ligase [K01897; EC 6.2.1.3]
  BU251_07940: hypothetical protein [K01897; EC 6.2.1.3]
  BU251_07115: preprotein translocase subunit SecA [K03070; EC 7.4.2.8]
  BU251_09550: hypothetical protein [K03217]
  BU251_05880: riboflavin biosynthesis protein RibD [K11752; EC 3.5.4.26, 1.1.1.193]
